Prephenate biosynthesis in Planococcus donghaensis

Class: Metabolic intermediate biosynthesis. Proteins placed by automatic annotation (unreviewed entries).

Sub-pathway: prephenate from chorismate
Step 1 of 1: chorismate mutase (EC 5.4.99.5). Genes: BCM40_06320 (A0A1C7EH75)
  chorismate = prephenate [RHEA:13897]
